One subsystem of Chlorella Ohadii GEM (fayazsoleymani/c_ohadii_GEM), a genome-scale metabolic model of Chlorella ohadii: 4 reactions and 9 genes.

1. Long-chain-fatty-acid--CoA ligase ACSBG2;fatty acid-CoA ligase;long-chain acyl-CoA synthetase;Long-chain-fatty-acid--CoA ligase 5;Long-chain-fatty-acid--CoA ligase ACSBG1;fatty acid:CoA ligase (AMP-forming);fatty acyl-CoA synthetase;Long-chain-fatty-acid--CoA ligase 3;Long-chain-fatty-acid--CoA ligase 6;Long-chain-fatty-acid--CoA ligase 4;short chain acyl-CoA synthetase;2,3,4-saturated fatty acyl-CoA ligase
   ATP + coenzyme A + CPD66-39 -> Saturated-Fatty-Acyl-CoA + AMP + diphosphate  (peroxisome)
   Genes: KAI7845744.1

2. fatty-acyl coenzyme A oxidase;acyl-CoA oxidase;acyl coA oxidase;branched chain fatty acyl-CoA oxidase;acyl-coenzyme A oxidase, EC 1.3.3.6
   Saturated-Fatty-Acyl-CoA + oxygen -> TRANS-D2-ENOYL-COA + hydrogen peroxide  (peroxisome)
   Genes: KAI7838260.1 and KAI7838456.1 and KAI7839891.1 and KAI7841362.1 and KAI7841971.1
   KEGG R00388

3. (S)-3-hydroxyacyl-CoA:NAD+ oxidoreductase;3S-hydroxyacyl-CoA dehydrogenase;Hydroxyacyl-coenzyme A dehydrogenase, mitochondrial;3-hydroxyacyl-CoA dehydrogenase;3-hydroxyacyl-CoA dehydrogenase type-2, EC 1.1.1.35
   L-3-HYDROXYACYL-COA + NAD+ -> 3-KETOACYL-COA + NADH + H+  (cytoplasm)
   Genes: KAI7835999.1 or KAI7838795.1
   KEGG R01778

4. enoyl-CoA hydratase;Enoyl-CoA hydratase, mitochondrial;(3S)-3-hydroxyacyl-CoA hydro-lyase;2-enoyl-CoA hydratase, EC 4.2.1.17
   H2O + TRANS-D2-ENOYL-COA -> L-3-HYDROXYACYL-COA  (mitochondrion)
   Genes: KAI7838571.1
   KEGG R02685

Subsystem: fatty acid beta-oxidation VI (mammalian peroxisome)